MapMan bin: Cytoskeleton organisation > microtubular network > Kinesin microtubule-based motor protein activities > motor protein (Kinesin-5)
Species: Brassica oleracea
Database: MapMan bin assignment (PLAZA 5.0)
Identifier: 20.1.3.4
Parent bin: Cytoskeleton organisation > microtubular network > Kinesin microtubule-based motor protein activities

Genes assigned to this bin (6):
- BolC4t22842H
- BolC4t27300H
- BolC4t25019H
- BolC1t03310H
- BolC4t28001H
- BolC4t28093H
